One subsystem of cokagem C.okamuranus carotenoid curated, a genome-scale metabolic model of Cladosiphon okamuranus: 5 reactions and 10 genes.

1. [cysteine desulfurase]-S-sulfanylcysteine:[acceptor protein]-cysteine sulfurtransferase
   an S-sulfanyl-[cysteine desulfurase]-[disordered-form scaffold protein] complex → a [cysteine desulfurase]-S-sulfanyl-[disordered-form scaffold protein] complex  (cytosol)
   Genes: (g5904.t1) or (g10378.t1) or (g14379.t1) or (g15803.t1) or (g15803.t2) or (g7234.t1) or (g7599.t1)

2. L-cysteine desulfurase
   a [cysteine desulfurase]-S-sulfanyl-[disordered-form scaffold protein] complex + L-cysteine → an S-sulfanyl-[cysteine desulfurase]-S-sulfanyl-[disordered-form scaffold protein] complex + L-alanine  (cytosol)
   Genes: (g5904.t1) or (g10378.t1) or (g14379.t1) or (g15803.t1) or (g15803.t2) or (g7234.t1) or (g7599.t1)

3. [cysteine desulfurase]-S-sulfanylcysteine:[acceptor protein]-cysteine sulfurtransferase
   an S-sulfanyl-[cysteine desulfurase]-S-sulfanyl-[disordered-form scaffold protein] complex → a [cysteine desulfurase]-(S-sulfanyl)2-[disordered-form scaffold protein] complex  (cytosol)
   Genes: (g5904.t1) or (g10378.t1) or (g14379.t1) or (g15803.t1) or (g15803.t2) or (g7234.t1) or (g7599.t1)

4. RXN-14387
   2 Fe3+ + a [cysteine desulfurase]-(S-sulfanyl)2-[disordered-form scaffold protein] complex → a [cysteine desulfurase]-[scaffold protein-(2Fe-2S)] complex  (cytosol)
   Genes: (g12127.t1) or (g12127.t2) or (g14315.t1)

5. cysteine desulfurase
   an [L-cysteine desulfurase] + L-cysteine → an S-sulfanyl-[L-cysteine desulfurase] + L-alanine  (cytosol)
   Genes: (g5904.t1) or (g10378.t1) or (g14379.t1) or (g15803.t1) or (g15803.t2) or (g7234.t1) or (g7599.t1)

Genes: g5904.t1, g10378.t1, g14379.t1, g15803.t1, g15803.t2, g7234.t1, g7599.t1, g12127.t1, g12127.t2, g14315.t1

Subsystem: [2Fe-2S] iron-sulfur cluster biosynthesis